# Photosynthesis > photophosphorylation > photosystem I > assembly and maintenance > assembly factor (HCF101)

Organism: Musa acuminata
Source: MapMan bin assignment (PLAZA 5.0)

Genes assigned to this bin (1):
- Ma09_g02990

Identifier: 1.1.4.3.1
Parent bin: Photosynthesis > photophosphorylation > photosystem I > assembly and maintenance
